Peptidoglycan recycling in Aurantiacibacter xanthus

Class: Cell wall biogenesis. Proteins placed by automatic annotation (unreviewed entries).

Member: anhydro-N-acetylmuramic acid kinase (EC 2.7.1.170). Genes: anmK (D2V17_15935, A0A3A1P0G8)
  1,6-anhydro-N-acetyl-beta-muramate + ATP + H2O = N-acetyl-D-muramate 6-phosphate + ADP + H(+) [RHEA:24952]
